MapMan bin: Photosynthesis > photophosphorylation > photosystem II > PS-II complex > component PsbW
Species: Lotus japonicus
Database: MapMan bin assignment (MapMan store resource 543)
Identifier: 1.1.1.2.11
Parent bin: Photosynthesis > photophosphorylation > photosystem II > PS-II complex

Genes assigned to this bin (1):
- lotjagi5g1v0175300
